Ribosome - Desulfocurvibacter africanus subsp. africanus
KEGG pathway daf03010
Organism: Desulfocurvibacter africanus subsp. africanus (Prokaryotes > Bacteria > Thermodesulfobacteriota > Desulfocurvibacter)
Derived from the reference map by orthology, which does not show that the pathway is active here.
Only part of this genome's gene assignments is listed here.
Class: Genetic Information Processing > Translation

Genes:
- Desaf_0226: ribosomal protein L11 [K02867]
- Desaf_2204: ribosomal protein L14 [K02874]
- Desaf_2213: ribosomal protein L15 [K02876]
- Desaf_2221: 50S ribosomal protein L17 [K02879]
- Desaf_1981: 50S ribosomal protein L27 [K02899]
- Desaf_0235: 50S ribosomal protein L31 [K02909]
- Desaf_0229: 50S ribosomal protein L33 [K02913]
- Desaf_2206: ribosomal protein L5 [K02931]
- Desaf_3207: 30S ribosomal protein S18 [K02963]
- Desaf_2198: ribosomal protein S19 [K02965]
- Desaf_2735: 30S ribosomal protein S20 [K02968]
- Desaf_2200: ribosomal protein S3 [K02982]
- Desaf_2219: ribosomal protein S4 [K02986]
- Desaf_2190: ribosomal protein S7 [K02992]
